Organism: Escherichia fergusonii ATCC 35469. Proteins placed by automatic annotation (unreviewed entries).

Sub-pathway: D-ribose 5-phosphate from beta-D-ribopyranose
Step 2 of 2: ribokinase (EC 2.7.1.15). Genes: rbsK (EFER_4051, B7LK97), rbsK (EFER_0074, B7LWE3)
  D-ribose + ATP = D-ribose 5-phosphate + ADP + H(+) [RHEA:13697]

Pathway: D-ribose degradation (carbohydrate metabolism) in Escherichia fergusonii ATCC 35469.
